Amino Acid Metabolism in Streptoalloteichus hindustanus DSM 44523
Subsystem of EMBL GEMs Streptoalloteichus hindustanus DSM 44523, a genome-scale metabolic model of Streptoalloteichus hindustanus DSM 44523. It holds 5 reactions and 7 genes.
The model file names no subsystems; reactions are grouped by the subsystem or pathway that their identifiers have in BiGG, VMH, KEGG or MetaCyc, so a group may be only a fragment of its pathway.

reaction | equation | compartment | EC | gene rule | PMID
L-alanine dehydrogenase | L-Alanine + H2O + NAD+ -> H+ + NADH + Ammonium + Pyruvate | cytosol | 1.4.1.1 | WP_073482127.1 or WP_073489296.1 | -
Phenylacetate-CoA ligase (hydroxyphenylacetate) | ATP + CoA + 4-Hydroxyphenylacetate -> AMP + Diphosphate + 4 Hydroxyphenylacetyl CoA C29H42N7O18P3S | cytosol | 6.2.1.- | WP_073487293.1 | -
Phenylacetate-CoA ligase (indoleacetate) | ATP + CoA + Indole 3 acetate -> AMP + Diphosphate + S-2-(indol-3-yl)acetyl-CoA | cytosol | - | WP_073487293.1 | -
Pyridoxal-5-phosphate synthase | Glyceraldehyde 3-phosphate + L-Glutamine + Alpha-D-Ribose 5-phosphate -> L-Glutamate + H+ + 3 H2O + Phosphate + Pyridoxal 5'-phosphate | cytosol | - | WP_073485799.1 and WP_073485807.1 | -
Ornithine transacetylase | N2-Acetyl-L-ornithine + L-Glutamate <-> N-Acetyl-L-glutamate + Ornithine | cytosol | 2.3.1.35 | WP_073486225.1 or WP_073487856.1 | -

Genes: WP_073482127.1, WP_073489296.1, WP_073486225.1, WP_073487856.1, WP_073487293.1, WP_073485799.1, WP_073485807.1